Organism: [Phormidium] sp. ETS-05, genome GCF_016446395.1 (Cyanobacteriota); 2 of 4 orthologous groups of one pathway present.

- SerA, Phosphoglycerate dehydrogenase (COG0111; EC 1.1.1.95): HEQ85_RS07340 (WP_199248942.1, 527 aa)
  (2R)-3-phosphoglycerate + NAD(+) = 3-phosphooxypyruvate + NADH + H(+)
- GlyA, Glycine/serine hydroxymethyltransferase (COG0112; EC 2.1.2.1): HEQ85_RS16160 (WP_199245506.1, 436 aa)
  (6R)-5,10-methylene-5,6,7,8-tetrahydrofolate + glycine + H2O = (6S)-5,6,7,8-tetrahydrofolate + L-serine
Not found in this genome: SerC (COG1932), SerB (COG0560)

Pathway or system: Serine biosynthesis.
